Organism: Arabidopsis thaliana
Source: MapMan bin assignment (MapMan store resource 532)

Regulatory (PGR6) of homeostasis (1):
- ACDO1 (Protein kinase superfamily protein)

MapMan bin: Coenzyme metabolism > prenylquinone biosynthesis > plastoquinone biosynthesis > accessory protein activities
Identifier: 7.8.4.3
Parent bin: Coenzyme metabolism > prenylquinone biosynthesis > plastoquinone biosynthesis
Child terms with annotated genes: Coenzyme metabolism > prenylquinone biosynthesis > plastoquinone biosynthesis > accessory protein activities > regulatory protein (PGR6) of plastoquinone homeostasis (1)
